# Citrate cycle (TCA cycle) - Sphaerobacter thermophilus
KEGG pathway sti00020
Organism: Sphaerobacter thermophilus (Prokaryotes > Bacteria > Thermomicrobiota > Sphaerobacter)
Genes are placed on KEGG's reference pathway by orthology. The organism may not use every step.
Class: Metabolism > Carbohydrate metabolism

The citrate cycle (TCA cycle, Krebs cycle) is an important aerobic pathway for the final steps of the oxidation of carbohydrates and fatty acids. The cycle starts with acetyl-CoA, the activated form of acetate, derived from glycolysis and pyruvate oxidation for carbohydrates and from beta oxidation of fatty acids. The two-carbon acetyl group in acetyl-CoA is transferred to the four-carbon compound of oxaloacetate to form the six-carbon compound of citrate. In a series of reactions two carbons in citrate are oxidized to CO2 and the reaction pathway supplies NADH for use in the oxidative phosphorylation and other metabolic processes. The pathway also supplies important precursor metabolites including 2-oxoglutarate. At the end of the cycle the remaining four-carbon part is transformed back to oxaloacetate. According to the genome sequence data, many organisms seem to lack genes for the full cycle, but contain genes for specific segments.

[Citrate cycle (TCA cycle, Krebs cycle) (module M00009, complete in this genome)]
1. Acetyl-CoA + Oxaloacetate <=> Citrate. Citrate + CoA <=> Acetyl-CoA + H2O + Oxaloacetate (R00351, EC 2.3.3.1, 2.3.3.5). Catalysed by citrate synthase: Sthe_0650, Sthe_3481.
2. Citrate <=> Isocitrate. Citrate <=> cis-Aconitate + H2O (R01325, EC 4.2.1.3). Catalysed by aconitate hydratase: Sthe_2772. Then: Isocitrate <=> cis-Aconitate + H2O (R01900, EC 4.2.1.3). Catalysed by aconitate hydratase: Sthe_2772. Alternatively: Citrate <=> Isocitrate (R01324, EC 4.2.1.3). Catalysed by aconitate hydratase: Sthe_2772.
3. Isocitrate <=> 2-Oxoglutarate. Isocitrate + NAD+ <=> 2-Oxoglutarate + CO2 + NADH + H+ (R00709, EC 1.1.1.41). Catalysed by isocitrate dehydrogenase (NAD+): Sthe_1662.
4. 2-Oxoglutarate + Enzyme N6-(lipoyl)lysine => [Dihydrolipoyllysine-residue succinyltransferase] S-succinyldihydrolipoyllysine. 2-Oxoglutarate + Thiamin diphosphate <=> 3-Carboxy-1-hydroxypropyl-ThPP + CO2 (R00621, EC 1.2.4.2). Catalysed by 2-oxoglutarate dehydrogenase E1 component: Sthe_2058. Then: 3-Carboxy-1-hydroxypropyl-ThPP + Enzyme N6-(lipoyl)lysine <=> [Dihydrolipoyllysine-residue succinyltransferase] S-succinyldihydrolipoyllysine + Thiamin diphosphate (R03316, EC 1.2.4.2). Catalysed by 2-oxoglutarate dehydrogenase E1 component: Sthe_2058. Alternatively: 2-Oxoglutarate + Enzyme N6-(lipoyl)lysine <=> [Dihydrolipoyllysine-residue succinyltransferase] S-succinyldihydrolipoyllysine + CO2 (R01700, EC 1.2.4.2). Catalysed by 2-oxoglutarate dehydrogenase E1 component: Sthe_2058.
5. [Dihydrolipoyllysine-residue succinyltransferase] S-succinyldihydrolipoyllysine <=> Succinyl-CoA + Enzyme N6-(dihydrolipoyl)lysine. Succinyl-CoA + Enzyme N6-(dihydrolipoyl)lysine <=> CoA + [Dihydrolipoyllysine-residue succinyltransferase] S-succinyldihydrolipoyllysine (R02570, EC 2.3.1.61). Catalysed by 2-oxoglutarate dehydrogenase E2 component (dihydrolipoamide succinyltransferase): Sthe_2057.
6. Enzyme N6-(dihydrolipoyl)lysine <=> Enzyme N6-(lipoyl)lysine. Enzyme N6-(dihydrolipoyl)lysine + NAD+ <=> Enzyme N6-(lipoyl)lysine + NADH + H+ (R07618, EC 1.8.1.4). Catalysed by dihydrolipoyl dehydrogenase: Sthe_3478.
7. Succinyl-CoA <=> Succinate. ATP + Succinate + CoA <=> ADP + Orthophosphate + Succinyl-CoA (R00405, EC 6.2.1.5). Catalysed by succinyl-CoA synthetase alpha subunit: Sthe_1784, Sthe_1790; succinyl-CoA synthetase beta subunit: Sthe_1783.
8. Succinate <=> Fumarate. Quinone + Succinate <=> Hydroquinone + Fumarate (R02164, EC 1.3.5.1). Catalysed by succinate dehydrogenase flavoprotein subunit: Sthe_0997; succinate dehydrogenase iron-sulfur subunit: Sthe_0996; succinate dehydrogenase cytochrome b subunit: Sthe_0999; succinate dehydrogenase membrane anchor subunit: Sthe_0998.
9. Fumarate <=> (S)-Malate. (S)-Malate <=> Fumarate + H2O (R01082, EC 4.2.1.2). Catalysed by fumarate hydratase subunit alpha: Sthe_0070; fumarate hydratase subunit beta: Sthe_0028; fumarate hydratase, class II: Sthe_2696.
10. (S)-Malate <=> Oxaloacetate. (S)-Malate + NAD+ <=> Oxaloacetate + NADH + H+ (R00342, EC 1.1.1.37). Catalysed by malate dehydrogenase: Sthe_1112.

[Pyruvate oxidation, pyruvate => acetyl-CoA (module M00307, complete in this genome)]
1. Pyruvate + Thiamin diphosphate => 2-(alpha-Hydroxyethyl)thiamine diphosphate. Pyruvate + Thiamin diphosphate <=> 2-(alpha-Hydroxyethyl)thiamine diphosphate + CO2 (R00014, EC 1.2.4.1). Catalysed by pyruvate dehydrogenase E1 component subunit alpha: Sthe_1935; pyruvate dehydrogenase E1 component subunit beta: Sthe_1934; pyruvate dehydrogenase E1 component: Sthe_2121.
2. 2-(alpha-Hydroxyethyl)thiamine diphosphate + Enzyme N6-(lipoyl)lysine <=> [Dihydrolipoyllysine-residue acetyltransferase] S-acetyldihydrolipoyllysine + Thiamin diphosphate (R03270, EC 1.2.4.1). Catalysed by pyruvate dehydrogenase E1 component subunit alpha: Sthe_1935; pyruvate dehydrogenase E1 component subunit beta: Sthe_1934; pyruvate dehydrogenase E1 component: Sthe_2121.
3. [Dihydrolipoyllysine-residue acetyltransferase] S-acetyldihydrolipoyllysine <=> Acetyl-CoA + Enzyme N6-(dihydrolipoyl)lysine. Acetyl-CoA + Enzyme N6-(dihydrolipoyl)lysine <=> CoA + [Dihydrolipoyllysine-residue acetyltransferase] S-acetyldihydrolipoyllysine (R02569, EC 2.3.1.12). Catalysed by pyruvate dehydrogenase E2 component (dihydrolipoyllysine-residue acetyltransferase): Sthe_1933, Sthe_3226.
  Alternative to steps 1-3: Pyruvate => Acetyl-CoA. Pyruvate + CoA + NAD+ <=> Acetyl-CoA + CO2 + NADH + H+ (R00209, EC 1.2.1.104). Catalysed by pyruvate dehydrogenase E1 component subunit alpha: Sthe_1935; pyruvate dehydrogenase E1 component subunit beta: Sthe_1934; pyruvate dehydrogenase E1 component: Sthe_2121; dihydrolipoyl dehydrogenase: Sthe_3478; pyruvate dehydrogenase E2 component (dihydrolipoyllysine-residue acetyltransferase): Sthe_1933, Sthe_3226.
4. Enzyme N6-(dihydrolipoyl)lysine <=> Enzyme N6-(lipoyl)lysine. Reaction R07618 (Sthe_3478), as in step 6 of module M00009.

[Further reactions]
  Oxaloacetate => Phosphoenolpyruvate. ATP + Oxaloacetate <=> ADP + Phosphoenolpyruvate + CO2 (R00341, EC 4.1.1.49). Catalysed by phosphoenolpyruvate carboxykinase (ATP): Sthe_1319.

[Compounds on the reference map, across all species]
Pyruvate; Acetyl-CoA; 2-Oxoglutarate; Oxaloacetate; Succinate; Thiamin diphosphate; Phosphoenolpyruvate; Succinyl-CoA; Fumarate; (S)-Malate; Citrate; Isocitrate; cis-Aconitate; 2-(alpha-Hydroxyethyl)thiamine diphosphate; Oxalosuccinate; 3-Carboxy-1-hydroxypropyl-ThPP; Enzyme N6-(lipoyl)lysine; Enzyme N6-(dihydrolipoyl)lysine; [Dihydrolipoyllysine-residue succinyltransferase] S-succinyldihydrolipoyllysine; [Dihydrolipoyllysine-residue acetyltransferase] S-acetyldihydrolipoyllysine

[Modules complete in this genome]
  Citrate cycle, first carbon oxidation, oxaloacetate => 2-oxoglutarate (M00010)
  Citrate cycle, second carbon oxidation, 2-oxoglutarate => oxaloacetate (M00011)
  Gluconeogenesis, oxaloacetate => fructose-6P (M00003)
  Citrate cycle (TCA cycle, Krebs cycle) (M00009)
  Pyruvate oxidation, pyruvate => acetyl-CoA (M00307)

[Related pathways]
  Glycolysis / Gluconeogenesis; Ascorbate and aldarate metabolism; Fatty acid biosynthesis; Fatty acid degradation; Oxidative phosphorylation; Arginine biosynthesis; Alanine, aspartate and glutamate metabolism; Valine, leucine and isoleucine degradation; Tyrosine metabolism; D-Amino acid metabolism; Glyoxylate and dicarboxylate metabolism
